One subsystem of EMBL GEMs Halomonas subterranea CGMCC 1 6495, a genome-scale metabolic model of Halomonas subterranea CGMCC 1 6495: 3 reactions and 1 gene.
The model file names no subsystems; reactions are grouped by the subsystem or pathway that their identifiers have in BiGG, VMH, KEGG or MetaCyc, so a group may be only a fragment of its pathway.

reaction | equation | compartment | EC | gene rule | PMID
FAO11 | ATP + 8 Coenzyme A + 6 Flavin adenine dinucleotide oxidized + 7 H2O + Hexadecenoate (n-C16:1) + 7 Nicotinamide adenine dinucleotide → 8 Acetyl-CoA + AMP + 6 Flavin adenine dinucleotide reduced + 7 H+ + 7 Nicotinamide adenine dinucleotide - reduced + Diphosphate | cytosol | - | - | -
Malonyl-CoA Decarboxylase cytoplasmic | H+ + Malonyl-CoA → Acetyl-CoA + CO2 | cytosol | 4.1.1.9 | WP_092826848.1 | -
PLCD | H2O + Phosphatidyl 1D myo inositol → 1,2-Diacyl-sn-glycerol (dihexadecanoyl, n-C16:0) + H+ + 1D-myo-Inositol 1-phosphate | cytosol | - | - | -

Subsystem: Fatty Acid Metabolism